A KEGG organism pathway
Organism: Kineobactrum salinum (Prokaryotes > Bacteria > other Gammaproteobacteria > Kineobactrum)
The steps and any description are KEGG's general ones. This genome's genes are matched to them by orthology.

Reaction sequence 1
1. L-Leucine <=> 4-Methyl-2-oxopentanoate. L-Leucine + 2-Oxoglutarate <=> 4-Methyl-2-oxopentanoate + L-Glutamate (R01090, EC 2.6.1.42). Catalysed by branched-chain amino acid aminotransferase: G3T16_10020, G3T16_03590.
2. 4-Methyl-2-oxopentanoate + Enzyme N6-(lipoyl)lysine => [Dihydrolipoyllysine-residue (2-methylpropanoyl)transferase] S-(3-methylbutanoyl)dihydrolipoyllysine. 4-Methyl-2-oxopentanoate + Thiamin diphosphate <=> 3-Methyl-1-hydroxybutyl-ThPP + CO2 (R07601, EC 1.2.4.4). Catalysed by 2-oxoisovalerate dehydrogenase E1 component subunit alpha: G3T16_03540; 2-oxoisovalerate dehydrogenase E1 component subunit beta: G3T16_03545; 2-oxoisovalerate dehydrogenase E1 component: G3T16_10495. Then: 3-Methyl-1-hydroxybutyl-ThPP + Enzyme N6-(lipoyl)lysine <=> [Dihydrolipoyllysine-residue (2-methylpropanoyl)transferase] S-(3-methylbutanoyl)dihydrolipoyllysine + Thiamin diphosphate (R07602, EC 1.2.4.4). Catalysed by 2-oxoisovalerate dehydrogenase E1 component subunit alpha: G3T16_03540; 2-oxoisovalerate dehydrogenase E1 component subunit beta: G3T16_03545; 2-oxoisovalerate dehydrogenase E1 component: G3T16_10495.
3. [Dihydrolipoyllysine-residue (2-methylpropanoyl)transferase] S-(3-methylbutanoyl)dihydrolipoyllysine => 3-Methylbutanoyl-CoA + Enzyme N6-(dihydrolipoyl)lysine. 3-Methylbutanoyl-CoA + Enzyme N6-(dihydrolipoyl)lysine <=> CoA + [Dihydrolipoyllysine-residue (2-methylpropanoyl)transferase] S-(3-methylbutanoyl)dihydrolipoyllysine (R04097, EC 2.3.1.168). Catalysed by 2-oxoisovalerate dehydrogenase E2 component (dihydrolipoyl transacylase): G3T16_03550.
4. Enzyme N6-(dihydrolipoyl)lysine => Enzyme N6-(lipoyl)lysine. Enzyme N6-(dihydrolipoyl)lysine + NAD+ <=> Enzyme N6-(lipoyl)lysine + NADH + H+ (R07618, EC 1.8.1.4). Catalysed by dihydrolipoyl dehydrogenase: G3T16_01000, lpdA (G3T16_02155).
5. From the product of step 3: 3-Methylbutanoyl-CoA => 3-Methylcrotonyl-CoA. 3-Methylbutanoyl-CoA + FAD <=> 3-Methylcrotonyl-CoA + FADH2 (R04095, EC 1.3.8.7). Catalysed by acyl-CoA dehydrogenase: G3T16_06060, G3T16_06250, G3T16_08240, G3T16_20405, G3T16_03005.
6. 3-Methylcrotonyl-CoA => 3-Methylglutaconyl-CoA. ATP + 3-Methylcrotonyl-CoA + HCO3- <=> ADP + Orthophosphate + 3-Methylglutaconyl-CoA (R04138, EC 6.4.1.4). Catalysed by 3-methylcrotonyl-CoA carboxylase alpha subunit: G3T16_12895; 3-methylcrotonyl-CoA carboxylase beta subunit: G3T16_12905.
7. 3-Methylglutaconyl-CoA <=> (S)-3-Hydroxy-3-methylglutaryl-CoA. (S)-3-Hydroxy-3-methylglutaryl-CoA <=> 3-Methylglutaconyl-CoA + H2O (R02085, EC 4.2.1.18). Catalysed by methylglutaconyl-CoA hydratase: G3T16_12900.
8. (S)-3-Hydroxy-3-methylglutaryl-CoA => Acetoacetate. (S)-3-Hydroxy-3-methylglutaryl-CoA <=> Acetyl-CoA + Acetoacetate (R01360, EC 4.1.3.4). Catalysed by hydroxymethylglutaryl-CoA lyase: G3T16_11260, G3T16_12890.

Further reactions
* L-Leucine <=> 4-Methyl-2-oxopentanoate. L-Leucine + H2O + NAD+ <=> 4-Methyl-2-oxopentanoate + Ammonia + NADH + H+ (R01088, EC 1.4.1.9). Catalysed by leucine dehydrogenase: G3T16_14340, G3T16_03500.
* 3-Methyl-2-oxobutanoic acid + Thiamin diphosphate => 2-Methyl-1-hydroxypropyl-ThPP. 3-Methyl-2-oxobutanoic acid + Thiamin diphosphate <=> 2-Methyl-1-hydroxypropyl-ThPP + CO2 (R07599, EC 1.2.4.4). Catalysed by 2-oxoisovalerate dehydrogenase E1 component subunit alpha: G3T16_03540; 2-oxoisovalerate dehydrogenase E1 component subunit beta: G3T16_03545; 2-oxoisovalerate dehydrogenase E1 component: G3T16_10495.
* 2-Methyl-1-hydroxypropyl-ThPP + Enzyme N6-(lipoyl)lysine <=> [Dihydrolipoyllysine-residue (2-methylpropanoyl)transferase] S-(2-methylpropanoyl)dihydrolipoyllysine + Thiamin diphosphate (R07600, EC 1.2.4.4). Catalysed by 2-oxoisovalerate dehydrogenase E1 component subunit alpha: G3T16_03540; 2-oxoisovalerate dehydrogenase E1 component subunit beta: G3T16_03545; 2-oxoisovalerate dehydrogenase E1 component: G3T16_10495.
* (S)-3-Methyl-2-oxopentanoic acid + Thiamin diphosphate => 2-Methyl-1-hydroxybutyl-ThPP. (S)-3-Methyl-2-oxopentanoic acid + Thiamin diphosphate <=> 2-Methyl-1-hydroxybutyl-ThPP + CO2 (R07603, EC 1.2.4.4). Catalysed by 2-oxoisovalerate dehydrogenase E1 component subunit alpha: G3T16_03540; 2-oxoisovalerate dehydrogenase E1 component subunit beta: G3T16_03545; 2-oxoisovalerate dehydrogenase E1 component: G3T16_10495.
* Enzyme N6-(lipoyl)lysine + 2-Methyl-1-hydroxybutyl-ThPP => [Dihydrolipoyllysine-residue (2-methylpropanoyl)transferase] S-(2-methylbutanoyl)dihydrolipoyllysine + Thiamin diphosphate. 2-Methyl-1-hydroxybutyl-ThPP + Enzyme N6-(lipoyl)lysine <=> [Dihydrolipoyllysine-residue (2-methylpropanoyl)transferase] S-(2-methylbutanoyl)dihydrolipoyllysine + Thiamin diphosphate (R07604, EC 1.2.4.4). Catalysed by 2-oxoisovalerate dehydrogenase E1 component subunit alpha: G3T16_03540; 2-oxoisovalerate dehydrogenase E1 component subunit beta: G3T16_03545; 2-oxoisovalerate dehydrogenase E1 component: G3T16_10495.
* [Dihydrolipoyllysine-residue (2-methylpropanoyl)transferase] S-(2-methylbutanoyl)dihydrolipoyllysine => (S)-2-Methylbutanoyl-CoA + Enzyme N6-(dihydrolipoyl)lysine. (S)-2-Methylbutanoyl-CoA + Enzyme N6-(dihydrolipoyl)lysine <=> CoA + [Dihydrolipoyllysine-residue (2-methylpropanoyl)transferase] S-(2-methylbutanoyl)dihydrolipoyllysine (R03174, EC 2.3.1.168). Catalysed by 2-oxoisovalerate dehydrogenase E2 component (dihydrolipoyl transacylase): G3T16_03550.
* (S)-2-Methylbutanoyl-CoA => 2-Methylbut-2-enoyl-CoA. (S)-2-Methylbutanoyl-CoA + Acceptor <=> 2-Methylbut-2-enoyl-CoA + Reduced acceptor (R03172, EC 1.3.8.7). Catalysed by acyl-CoA dehydrogenase: G3T16_06060, G3T16_06250, G3T16_08240, G3T16_20405, G3T16_03005.
* 2-Methylbut-2-enoyl-CoA => (2S,3S)-3-Hydroxy-2-methylbutanoyl-CoA. (2S,3S)-3-Hydroxy-2-methylbutanoyl-CoA <=> 2-Methylbut-2-enoyl-CoA + H2O (R04204, EC 4.2.1.17). Catalysed by 3-hydroxyacyl-CoA dehydrogenase / enoyl-CoA hydratase / 3-hydroxybutyryl-CoA epimerase: G3T16_01940; 3-hydroxyacyl-CoA dehydrogenase / enoyl-CoA hydratase / 3-hydroxybutyryl-CoA epimerase / enoyl-CoA isomerase: fadB (G3T16_07190).
* (2S,3S)-3-Hydroxy-2-methylbutanoyl-CoA <=> 2-Methylacetoacetyl-CoA. (2S,3S)-3-Hydroxy-2-methylbutanoyl-CoA + NAD+ <=> 2-Methylacetoacetyl-CoA + NADH + H+ (R04203, EC 1.1.1.35). Catalysed by 3-hydroxyacyl-CoA dehydrogenase / enoyl-CoA hydratase / 3-hydroxybutyryl-CoA epimerase: G3T16_01940; 3-hydroxyacyl-CoA dehydrogenase / enoyl-CoA hydratase / 3-hydroxybutyryl-CoA epimerase / enoyl-CoA isomerase: fadB.
* 2-Methylacetoacetyl-CoA => Propanoyl-CoA + Acetyl-CoA. Propanoyl-CoA + Acetyl-CoA <=> CoA + 2-Methylacetoacetyl-CoA (R00927, EC 2.3.1.16). Catalysed by acetyl-CoA acyltransferase: fadA (G3T16_07195).
* Acetyl-CoA <=> Acetoacetyl-CoA. 2 Acetyl-CoA <=> CoA + Acetoacetyl-CoA (R00238, EC 2.3.1.16, 2.3.1.9). Catalysed by acetyl-CoA C-acetyltransferase: G3T16_06045, G3T16_18545, G3T16_19460; acetyl-CoA acyltransferase: fadA.
* [Dihydrolipoyllysine-residue (2-methylpropanoyl)transferase] S-(2-methylpropanoyl)dihydrolipoyllysine => 2-Methylpropanoyl-CoA + Enzyme N6-(dihydrolipoyl)lysine. 2-Methylpropanoyl-CoA + Enzyme N6-(dihydrolipoyl)lysine <=> CoA + [Dihydrolipoyllysine-residue (2-methylpropanoyl)transferase] S-(2-methylpropanoyl)dihydrolipoyllysine (R02662, EC 2.3.1.168). Catalysed by 2-oxoisovalerate dehydrogenase E2 component (dihydrolipoyl transacylase): G3T16_03550.
* 2-Methylpropanoyl-CoA => 2-Methylprop-2-enoyl-CoA. 2-Methylpropanoyl-CoA + Acceptor <=> 2-Methylprop-2-enoyl-CoA + Reduced acceptor (R02661, EC 1.3.8.7). Catalysed by acyl-CoA dehydrogenase: G3T16_06060, G3T16_06250, G3T16_08240, G3T16_20405, G3T16_03005.
* 2-Methylprop-2-enoyl-CoA => (S)-3-Hydroxyisobutyryl-CoA. 2-Methylprop-2-enoyl-CoA + H2O <=> (S)-3-Hydroxyisobutyryl-CoA (R04224, EC 4.2.1.17). Catalysed by 3-hydroxyacyl-CoA dehydrogenase / enoyl-CoA hydratase / 3-hydroxybutyryl-CoA epimerase: G3T16_01940; 3-hydroxyacyl-CoA dehydrogenase / enoyl-CoA hydratase / 3-hydroxybutyryl-CoA epimerase / enoyl-CoA isomerase: fadB.
* (S)-3-Hydroxyisobutyrate <=> (S)-Methylmalonate semialdehyde. (S)-3-Hydroxyisobutyrate + NAD+ <=> (S)-Methylmalonate semialdehyde + NADH + H+ (R05066, EC 1.1.1.31). Catalysed by 3-hydroxyisobutyrate dehydrogenase: mmsB (G3T16_05880).
* (S)-Methylmalonate semialdehyde => Methylmalonate. (S)-Methylmalonate semialdehyde + NAD+ + H2O <=> Methylmalonate + NADH + H+ (R03869, EC 1.2.1.3). Catalysed by aldehyde dehydrogenase (NAD+): G3T16_05635, G3T16_06255, G3T16_02670.
* 3-Methylcrotonyl-CoA <=> 3-Hydroxyisovaleryl-CoA. 3-Hydroxyisovaleryl-CoA <=> 3-Methylcrotonyl-CoA + H2O (R04137, EC 4.2.1.17). Catalysed by 3-hydroxyacyl-CoA dehydrogenase / enoyl-CoA hydratase / 3-hydroxybutyryl-CoA epimerase: G3T16_01940; 3-hydroxyacyl-CoA dehydrogenase / enoyl-CoA hydratase / 3-hydroxybutyryl-CoA epimerase / enoyl-CoA isomerase: fadB.
* Acetoacetate <=> Acetoacetyl-CoA. Succinyl-CoA + Acetoacetate <=> Succinate + Acetoacetyl-CoA (R00410, EC 2.8.3.5). Catalysed by 3-oxoacid CoA-transferase subunit A: G3T16_04705; 3-oxoacid CoA-transferase subunit B: G3T16_04700.
* L-Valine <=> 3-Methyl-2-oxobutanoic acid. L-Valine + 2-Oxoglutarate <=> 3-Methyl-2-oxobutanoic acid + L-Glutamate (R01214, EC 2.6.1.42). Catalysed by branched-chain amino acid aminotransferase: G3T16_10020, G3T16_03590.
* L-Valine <=> 3-Methyl-2-oxobutanoic acid. L-Valine + H2O + NAD+ <=> 3-Methyl-2-oxobutanoic acid + Ammonia + NADH + H+ (R01434, EC 1.4.1.9). Catalysed by leucine dehydrogenase: G3T16_14340, G3T16_03500.
* 2-Methyl-3-oxopropanoate => Propanoyl-CoA. 2-Methyl-3-oxopropanoate + CoA + NAD+ <=> Propanoyl-CoA + CO2 + NADH + H+ (R00922, EC 1.2.1.27). Catalysed by malonate-semialdehyde dehydrogenase (acetylating) / methylmalonate-semialdehyde dehydrogenase: mmsA (G3T16_06355).
* L-Isoleucine <=> (S)-3-Methyl-2-oxopentanoic acid. L-Isoleucine + 2-Oxoglutarate <=> (S)-3-Methyl-2-oxopentanoic acid + L-Glutamate (R02199, EC 2.6.1.42). Catalysed by branched-chain amino acid aminotransferase: G3T16_10020, G3T16_03590.
* L-3-Aminoisobutanoate <=> (S)-Methylmalonate semialdehyde. L-Alanine + (S)-Methylmalonate semialdehyde <=> Pyruvate + L-3-Aminoisobutanoate (R04187, EC 2.6.1.18). Catalysed by beta-alanine--pyruvate transaminase: G3T16_02675.

Compounds on the reference map, across all species
Acetyl-CoA; Thiamin diphosphate; Succinyl-CoA; Propanoyl-CoA; L-Leucine; 3-Methyl-2-oxobutanoic acid; Acetoacetate; L-Valine; 4-Methyl-2-oxopentanoate; Acetoacetyl-CoA; 2-Methyl-3-oxopropanoate; (S)-3-Hydroxy-3-methylglutaryl-CoA; L-Isoleucine; 2-Methylpropanoyl-CoA; (S)-3-Methyl-2-oxopentanoic acid; (S)-Methylmalonyl-CoA; (R)-3-Amino-2-methylpropanoate; (R)-Methylmalonyl-CoA; Methylmalonate; 3-Methylbutanoyl-CoA; 3-Methylcrotonyl-CoA; 3-Methylglutaconyl-CoA; L-3-Aminoisobutanoate; 2-Methylacetoacetyl-CoA; 2-Methylbut-2-enoyl-CoA; 2-Methylprop-2-enoyl-CoA; (2S,3S)-3-Hydroxy-2-methylbutanoyl-CoA; Branched chain fatty acid; 3-Hydroxyisovaleryl-CoA; (S)-3-Hydroxyisobutyryl-CoA; (S)-3-Hydroxyisobutyrate; (S)-Methylmalonate semialdehyde; Enzyme N6-(lipoyl)lysine; Enzyme N6-(dihydrolipoyl)lysine; 3-Methyl-1-hydroxybutyl-ThPP; [Dihydrolipoyllysine-residue (2-methylpropanoyl)transferase] S-(3-methylbutanoyl)dihydrolipoyllysine; 2-Methyl-1-hydroxypropyl-ThPP; [Dihydrolipoyllysine-residue (2-methylpropanoyl)transferase] S-(2-methylpropanoyl)dihydrolipoyllysine; 2-Methyl-1-hydroxybutyl-ThPP; [Dihydrolipoyllysine-residue (2-methylpropanoyl)transferase] S-(2-methylbutanoyl)dihydrolipoyllysine; (S)-2-Methylbutanoyl-CoA; 3-Hydroxyisovalerate

Name of this pathway: Valine, leucine and isoleucine degradation - Kineobactrum salinum
KEGG pathway kim00280
Class: Metabolism > Amino acid metabolism

Modules complete in this genome
* Leucine degradation, leucine => acetoacetate + acetyl-CoA (M00036)

Related pathways
* Citrate cycle (TCA cycle); Pyrimidine metabolism; Valine, leucine and isoleucine biosynthesis; Propanoate metabolism; Terpenoid backbone biosynthesis
